Organism: Rattus norvegicus (translated from human by orthology)
Evidence: text mining, prediction, high-throughput screens or automatic expansion of pathway diagrams; not curated as such by hand

Text-mined or predicted regulation:
1. A6HC66 induces transcription of [this gene product] [ExTRI; PMID 16883594]
2. A6HR90 induces transcription of [this gene product] [ExTRI; PMID 9683671]
3. Egr1 induces transcription of [this gene product] [ExTRI, PAZAR, DoRothEA confidence D; PMID 18174897]
4. Fos (Protein c-Fos) induces transcription of [this gene product] [ExTRI, PAZAR, DoRothEA confidence D; PMID 1974651]
5. Hr induces transcription of [this gene product] [ExTRI; PMID 2951587]
6. Myod1 induces transcription of [this gene product] [ExTRI; PMID 20956524]
7. Neurod1 (Neurogenic differentiation factor 1) induces transcription of [this gene product] [ExTRI; PMID 11981044]
8. Neurog3 induces transcription of [this gene product] [ExTRI; PMID 11981044]
9. Tbx15 induces transcription of [this gene product] [ExTRI; PMID 9683671]
10. Tcf3 induces transcription of [this gene product] [ExTRI; PMID 15826912]
11. Zfpm1 induces transcription of [this gene product] [ExTRI; PMID 9683671]
12. Transcription factors without a cited paper, each regulates transcription of [this gene product]: A0A8I5ZMQ8, E2f4, Esr1, Foxa1, Gata2, Gata3, Zfp263 [PAZAR, DoRothEA confidence D]; Creb1 [RegNetwork, TRED, DoRothEA confidence D]; Nrf1 [ENCODE-proximal]

Target: Dld
Identifier: A0A8I6GBX4